Amino acid metabolism > biosynthesis > serine family > cysteine > O-acetylserine sulfydrylase (OASS)
Eucalyptus grandis, MapMan bin assignment (PLAZA 5.0)

Identifier: 4.1.4.2.2
Parent bin: Amino acid metabolism > biosynthesis > serine family > cysteine

Genes assigned to this bin (4):
- LOC104414800 (cysteine synthase)
- LOC104428011 (cysteine synthase)
- LOC104430566 (cysteine synthase)
- LOC104430524 (cysteine synthase)
